One subsystem of Gut microbiome atlas model msp_0879, a genome-scale metabolic model of unclassified Faecalibacterium (metagenomic species pangenome msp_0879): 11 reactions.
The model file names no subsystems; reactions are grouped by the subsystem or pathway that their identifiers have in BiGG, VMH, KEGG or MetaCyc, so a group may be only a fragment of its pathway.

1. 1-Deoxy-D-xylulose-5-phosphate pyruvate-lyase (carboxylating), EC 2.2.1.7
   Pyruvate + H+ + Glyceraldehyde3-phosphate → CO2 + 1-deoxy-D-xylulose5-phosphate  (cytosol)

2. L-cysteine:[ThiI] sulfurtransferase, EC 2.8.1.7
   L-Cysteine + C15811 ⇌ L-Alanine + C15812  (cytosol)

3. Thiamin diphosphate phosphohydrolase, EC 3.6.1.15
   H2O + TPP → Phosphate + H+ + Thiamine phosphate  (cytosol)

4. thiamin phosphatase, extracellular, EC 3.1.3.-, 3.1.3.2
   H2O + Thiamine phosphate → Phosphate + H+ + Thiamin  (cytosol)

5. ATP:thiamin pyrophosphotransferase, EC 2.7.6.2
   ATP + Thiamin → AMP + TPP  (cytosol)

6. ATP:thiamin pyrophosphotransferase, EC 2.7.4.15, 2.7.6.2
   ATP + TPP ⇌ ADP + Thiamin triphosphate  (cytosol)

7. Thiamin hydrolase, EC 3.5.99.2
   H2O + Thiamin → H+ + Toxopyrimidine + 4-Methyl-5--2-hydroxyethyl-thiazole  (cytosol)

8. ATP:4-amino-5-hydroxymethyl-2-methylpyrimidine 5-phosphotransferase, EC 2.7.1.49
   ATP + Toxopyrimidine → ADP + 4-Amino-5-phosphomethyl-2-methylpyrimidine  (cytosol)

9. ATP:4-amino-2-methyl-5-phosphomethylpyrimidine phosphotransferase, EC 2.7.4.7
   ATP + 4-Amino-5-phosphomethyl-2-methylpyrimidine ⇌ ADP + 4-Amino-2-methyl-5-diphosphomethylpyrimidine  (cytosol)

10. 2-Methyl-4-amino-5-hydroxymethylpyrimidine-diphosphate:4-methyl-5-, EC 2.5.1.3
   H+ + 4-Methyl-5--2-phosphoethyl-thiazole + 4-Amino-2-methyl-5-diphosphomethylpyrimidine ⇌ PPi + Thiamine phosphate  (cytosol)

11. ATP:4-methyl-5-(2-hydroxyethyl)-thiazole 2-phosphotransferase, EC 2.7.1.50
   ATP + 4-Methyl-5--2-hydroxyethyl-thiazole → ADP + 4-Methyl-5--2-phosphoethyl-thiazole  (cytosol)

Subsystem: Thiamine metabolism